Lipid A biosynthesis in Candidatus Pelagibacter IMCC9063

Genome GCF_000195085.1 (Alphaproteobacteria); 9 of 9 orthologous groups present.

- LpxA, Acyl-[acyl carrier protein]--UDP-N-acetylglucosamine O-acyltransferase (COG1043; EC 2.3.1.129): SAR11G3_RS04880 (WP_013695683.1, 255 aa)
- LpxC, UDP-3-O-acyl-N-acetylglucosamine deacetylase (COG0774; EC 3.5.1.108): SAR11G3_RS03590 (WP_041862498.1, 307 aa)
- LpxD, UDP-3-O-[3-hydroxymyristoyl] glucosamine N-acyltransferase (COG1044; EC 2.3.1.191): SAR11G3_RS04870 (WP_237697318.1, 279 aa)
- LpxB, Lipid A disaccharide synthetase (COG0763; EC 2.4.1.182): SAR11G3_RS04890 (WP_237697320.1, 349 aa)
- LpxK, Tetraacyldisaccharide-1-P 4'-kinase (Lipid A 4'-kinase) (COG1663; EC 2.7.1.130): SAR11G3_RS03095 (WP_013695300.1, 310 aa)
- KdsA, 3-deoxy-D-manno-octulosonic acid (KDO) 8-phosphate synthase (COG2877; EC 2.5.1.55): SAR11G3_RS04950 (WP_013695701.1, 274 aa)
- KdsB, CMP-2-keto-3-deoxyoctulosonic acid synthetase (COG1212; EC 2.7.7.38): SAR11G3_RS00375 (WP_013694724.1, 203 aa), SAR11G3_RS02485 (WP_041862325.1, 241 aa)
- KdtA, 3-deoxy-D-manno-octulosonic-acid transferase (COG1519; EC 2.4.99.12;EC 2.4.99.13): SAR11G3_RS03100 (WP_013695301.1, 411 aa)
- LpxP, Palmitoleoyl-ACP: Kdo2-lipid-IV acyltransferase (COG1560; EC 2.3.1.242): SAR11G3_RS03090 (WP_013695299.1, 292 aa)
